Pathway: Terpenoid backbone biosynthesis - Strongylocentrotus purpuratus (purple sea urchin)
KEGG pathway spu00900
Organism: Strongylocentrotus purpuratus (purple sea urchin) (Eukaryotes > Animals > other Deuterostomes > Echinoderms)
The steps and any description are KEGG's general ones. This genome's genes are matched to them by orthology.
Class: Metabolism > Metabolism of terpenoids and polyketides

Terpenoids, also known as isoprenoids, are a large class of natural products consisting of isoprene (C5) units. There are two biosynthetic pathways, the mevalonate pathway and the non-mevalonate pathway or the MEP/DOXP pathway, for the terpenoid building blocks: isopentenyl diphosphate (IPP) and dimethylallyl diphosphate (DMAPP). The action of prenyltransferases then generates higher-order building blocks: geranyl diphosphate (GPP), farsenyl diphosphate (FPP), and geranylgeranyl diphosphate (GGPP), which are the precursors of monoterpenoids (C10), sesquiterpenoids (C15), and diterpenoids (C20), respectively. Condensation of these building blocks gives rise to the precursors of sterols (C30) and carotenoids (C40). The MEP/DOXP pathway is absent in higher animals and fungi, but in green plants the MEP/DOXP and mevalonate pathways co-exist in separate cellular compartments. The MEP/DOXP pathway, operating in the plastids, is responsible for the formation of essential oil monoterpenes and linalyl acetate, some sesquiterpenes, diterpenes, and carotenoids and phytol. The mevalonate pathway, operating in the cytosol, gives rise to triterpenes, sterols, and most sesquiterpenes.

C5 isoprenoid biosynthesis, mevalonate pathway (module M00095, complete in this genome):
Step 1: Acetyl-CoA <=> Acetoacetyl-CoA. 2 Acetyl-CoA <=> CoA + Acetoacetyl-CoA (R00238, EC 2.3.1.9). Catalysed by acetyl-CoA C-acetyltransferase: 115927929, 115928354, 579089, acat1 (584928), 763037.
Step 2: Acetoacetyl-CoA + Acetyl-CoA => (S)-3-Hydroxy-3-methylglutaryl-CoA. (S)-3-Hydroxy-3-methylglutaryl-CoA + CoA <=> Acetyl-CoA + H2O + Acetoacetyl-CoA (R01978, EC 2.3.3.10). Catalysed by hydroxymethylglutaryl-CoA synthase: hmgcs1 (578259).
Step 3: (S)-3-Hydroxy-3-methylglutaryl-CoA => (R)-Mevalonate. (R)-Mevalonate + CoA + 2 NADP+ <=> (S)-3-Hydroxy-3-methylglutaryl-CoA + 2 NADPH + 2 H+ (R02082, EC 1.1.1.34). Catalysed by hydroxymethylglutaryl-CoA reductase (NADPH): hmgcr (373355).
Step 4: (R)-Mevalonate => (R)-5-Phosphomevalonate. ATP + (R)-Mevalonate <=> ADP + (R)-5-Phosphomevalonate (R02245, EC 2.7.1.36). Catalysed by mevalonate kinase: mvk (589139).
Step 5: (R)-5-Phosphomevalonate => (R)-5-Diphosphomevalonate. ATP + (R)-5-Phosphomevalonate <=> ADP + (R)-5-Diphosphomevalonate (R03245, EC 2.7.4.2). Catalysed by phosphomevalonate kinase: pmvk (100890384), 115922376.
Step 6: (R)-5-Diphosphomevalonate => Isopentenyl diphosphate. ATP + (R)-5-Diphosphomevalonate <=> ADP + Orthophosphate + Isopentenyl diphosphate + CO2 (R01121, EC 4.1.1.33). Catalysed by diphosphomevalonate decarboxylase: mvd (764382).
Step 7: Isopentenyl diphosphate <=> Dimethylallyl diphosphate (R01123, EC 5.3.3.2). Catalysed by isopentenyl-diphosphate Delta-isomerase: 586184.

C10-C20 isoprenoid biosynthesis, non-plant eukaryotes (module M00367, complete in this genome):
Step 1: Dimethylallyl diphosphate + Isopentenyl diphosphate => Geranyl diphosphate. Dimethylallyl diphosphate + Isopentenyl diphosphate <=> Diphosphate + Geranyl diphosphate (R01658, EC 2.5.1.1). Catalysed by farnesyl diphosphate synthase: fdps (576515); geranylgeranyl diphosphate synthase, type III: ggps1 (575576).
Step 2: Geranyl diphosphate + Isopentenyl diphosphate => trans,trans-Farnesyl diphosphate. Geranyl diphosphate + Isopentenyl diphosphate <=> Diphosphate + trans,trans-Farnesyl diphosphate (R02003, EC 2.5.1.10). Catalysed by farnesyl diphosphate synthase: fdps; geranylgeranyl diphosphate synthase, type III: ggps1.
Step 3: trans,trans-Farnesyl diphosphate + Isopentenyl diphosphate => Geranylgeranyl diphosphate. trans,trans-Farnesyl diphosphate + Isopentenyl diphosphate <=> Diphosphate + Geranylgeranyl diphosphate (R02061, EC 2.5.1.29). Catalysed by geranylgeranyl diphosphate synthase, type III: ggps1.

Further reactions:
  Isopentenyl phosphate => Isopentenyl diphosphate. ATP + Isopentenyl phosphate <=> ADP + Isopentenyl diphosphate (R10093, EC 2.7.4.26). Catalysed by isopentenyl phosphate kinase: 100890155.
  trans,trans-Farnesyl diphosphate => ditrans,polycis-Polyprenyl diphosphate. trans,trans-Farnesyl diphosphate + n Isopentenyl diphosphate <=> ditrans,polycis-Polyprenyl diphosphate + n Diphosphate (R05556, EC 2.5.1.87). Catalysed by ditrans,polycis-polyprenyl diphosphate synthase: dhdds (591381); dehydrodolichyl diphosphate syntase complex subunit NUS1: nus1 (100892751).
  trans,trans-Farnesyl diphosphate => all-trans-Decaprenyl diphosphate. trans,trans-Farnesyl diphosphate + 7 Isopentenyl diphosphate <=> all-trans-Decaprenyl diphosphate + 7 Diphosphate (R09249, EC 2.5.1.91). Catalysed by decaprenyl-diphosphate synthase subunit 1: pdss1 (576167); decaprenyl-diphosphate synthase subunit 2: pdss2 (580439).
  trans,trans-Farnesyl diphosphate => S-Farnesyl protein. trans,trans-Farnesyl diphosphate + Protein-cysteine <=> S-Farnesyl protein + Diphosphate (R09844, EC 2.5.1.58). Catalysed by protein farnesyltransferase subunit beta: churc1-fntb (576777); protein farnesyltransferase/geranylgeranyltransferase type-1 subunit alpha: fnta (578890).
  S-Farnesyl protein => Protein C-terminal S-farnesyl-L-cysteine. S-Farnesyl protein + H2O <=> Protein C-terminal S-farnesyl-L-cysteine + Peptide (R09845, EC 3.4.24.84). Catalysed by STE24 endopeptidase: zmpste24 (579174); intramembrane prenyl-peptidase: rce1 (105444035).
  Protein C-terminal S-farnesyl-L-cysteine => Protein C-terminal S-farnesyl-L-cysteine methyl ester. S-Adenosyl-L-methionine + Protein C-terminal S-farnesyl-L-cysteine <=> S-Adenosyl-L-homocysteine + Protein C-terminal S-farnesyl-L-cysteine methyl ester (R04496, EC 2.1.1.100). Catalysed by protein-S-isoprenylcysteine O-methyltransferase: icmt (590850).
  Farnesylcysteine => 2-trans,6-trans-Farnesal. Farnesylcysteine + Oxygen + H2O <=> 2-trans,6-trans-Farnesal + L-Cysteine + Hydrogen peroxide (R09562, EC 1.8.3.5, 1.8.3.6). Catalysed by prenylcysteine oxidase / farnesylcysteine lyase: 115918874, 577359, 582165.

Compounds on the reference map, across all species:
Pyruvate; Acetyl-CoA; D-Glyceraldehyde 3-phosphate; Isopentenyl diphosphate; Dimethylallyl diphosphate; Acetoacetyl-CoA; Geranyl diphosphate; Geranylgeranyl diphosphate; (S)-3-Hydroxy-3-methylglutaryl-CoA; (R)-Mevalonate; trans,trans-Farnesyl diphosphate; (R)-5-Phosphomevalonate; (2E,6E)-Farnesol; (R)-5-Diphosphomevalonate; all-trans-Hexaprenyl diphosphate; cis-1,4-Polyisoprene; 2-trans,6-trans-Farnesal; all-trans-Nonaprenyl diphosphate; all-trans-Octaprenyl diphosphate; all-trans-Heptaprenyl diphosphate; Protein C-terminal S-farnesyl-L-cysteine; di-trans,poly-cis-Undecaprenyl diphosphate; Protein C-terminal S-farnesyl-L-cysteine methyl ester; Phytyl diphosphate; ditrans,polycis-Polyprenyl diphosphate; Polyprenol; 2-C-Methyl-D-erythritol 4-phosphate; 4-(Cytidine 5'-diphospho)-2-C-methyl-D-erythritol; 2-Phospho-4-(cytidine 5'-diphospho)-2-C-methyl-D-erythritol; 1-Deoxy-D-xylulose 5-phosphate; 2-C-Methyl-D-erythritol 2,4-cyclodiphosphate; 1-Hydroxy-2-methyl-2-butenyl 4-diphosphate; Isoprene; 2-cis,6-trans-Farnesyl diphosphate; all-trans-Decaprenyl diphosphate; trans,octacis-Decaprenyl diphosphate; Farnesylcysteine; 2-cis,6-cis-Farnesyl diphosphate; tritrans,heptacis-Undecaprenyl diphosphate; trans,polycis-Polyprenyl diphosphate; S-Farnesyl protein; trans,trans-Farnesyl phosphate; Isopentenyl phosphate; (R)-Mevalonate 3-phosphate; (R)-Mevalonate 3,5-bisphosphate; trans-Anhydromevalonate 5-phosphate

Modules complete in this genome:
  C10-C20 isoprenoid biosynthesis, non-plant eukaryotes (M00367)
  C5 isoprenoid biosynthesis, mevalonate pathway (M00095)

Related pathways:
  Glycolysis / Gluconeogenesis; Steroid biosynthesis; Ubiquinone and other terpenoid-quinone biosynthesis; Cysteine and methionine metabolism; N-Glycan biosynthesis
